Protein neddylation in Glycine max

Class: Protein modification. Proteins placed by automatic annotation (unreviewed entries).

Other members. Genes: LOC100793799 (I1KFD2), LOC100808837 (I1KNA2), LOC100777973 (I1LRQ2), LOC100803924 (I1MR79)
